MapMan bin: Solute transport > carrier-mediated transport > MFS superfamily > sugar transporter (SUT/SUC)
Species: Punica granatum
Database: MapMan bin assignment (PLAZA 5.0)
Identifier: 24.2.2.4
Parent bin: Solute transport > carrier-mediated transport > MFS superfamily

Genes assigned to this bin (4):
PGR083G2244, PGR102G1532, PGR102G2827, PGR102G3314
